Organism: Lentzea alba. Proteins placed by automatic annotation (unreviewed entries).

Other members. Genes: G7043_16265 (A0A7C9RPY6)

Pathway: prephenate biosynthesis (metabolic intermediate biosynthesis) in Lentzea alba.
